One subsystem of EMBL GEMs Oceanospirillum maris DSM 6286, a genome-scale metabolic model of Oceanospirillum maris DSM 6286: 17 reactions and 6 genes.
The model file names no subsystems; reactions are grouped by the subsystem or pathway that their identifiers have in BiGG, VMH, KEGG or MetaCyc, so a group may be only a fragment of its pathway.

reaction | equation | compartment | EC | gene rule | PMID
Catechol 2 3 dioxygenase | O2 + Catechol => 2-Hydroxymuconate semialdehyde | cytosol | 1.13.11.2 | WP_028304164.1 | -
2 Hydroxymuconate semialdehyde | H2O + NAD+ + 2-Hydroxymuconate semialdehyde => 3 H+ + NADH + 2-Hydroxymuconate | cytosol | 1.2.1.85 | WP_028304163.1 | -
4 oxalocrotonate tautomerase | 2-Hydroxymuconate <=> 4-oxalocrotonate | cytosol | 5.3.2.6 | WP_028304157.1 | -
4 oxalocrotonate decarboxylase | H+ + 4-oxalocrotonate => CO2 + 2-Oxopent-4-enoate | cytosol | - | - | -
2 hydroxymuconic semi aldehyde | H2O + 2-Hydroxymuconate semialdehyde => Formate + 2 H+ + 2-Oxopent-4-enoate | cytosol | 3.7.1.9 | WP_084632144.1 | -
Toluene monooxygenase  pWW0 | H+ + NADH + O2 + P-methyltoluene => H2O + NAD+ + 4-methylbenzyl alcohol | cytosol | 1.14.13.- | - | -
Benzyl alcohol dehydrogenase | NAD+ + 4-methylbenzyl alcohol => H+ + NADH + P-methylbenzaldehyde | cytosol | 1.1.1.90 | - | -
Benzaldehyde dehydrogenase | H2O + NAD+ + P-methylbenzaldehyde => 2 H+ + NADH + P-toluate | cytosol | 1.2.1.28, 1.2.1.3, 1.2.1.7 | - | -
Benzoate 1 2 dioxygenase | H+ + NADH + O2 + P-toluate => NAD+ + Cis-1,2-Dihydroxy-4-methylcyclohexa-3,5-diene-1-carboxylate | cytosol | 1.14.12.- | - | -
1 2 dihydrodihydroxybenzoate dehydrogenase | NAD+ + Cis-1,2-Dihydroxy-4-methylcyclohexa-3,5-diene-1-carboxylate => CO2 + NADH + 4-Methylcatechol | cytosol | 1.3.1.67 | - | -
Catechol 2 3 dioxygenase | O2 + 4-Methylcatechol => H+ + 2-Hydroxy-5-methyl-cis,cis-muconic semialdehyde | cytosol | 1.13.11.2 | WP_028304164.1 | -
2 Hydroxymuconate semialdehyde | H2O + NAD+ + 2-Hydroxy-5-methyl-cis,cis-muconic semialdehyde => 2 H+ + NADH + 2-Hydroxy-5-methyl-cis,cis-muconate | cytosol | 1.2.1.85 | WP_028304163.1 | -
4 oxalocrotonate tautomerase  pXylene | 2-Hydroxy-5-methyl-cis,cis-muconate <=> 2-oxo-5-methyl-cis-muconate | cytosol | 5.3.2.6 | WP_028304157.1 | -
4 oxalocrotonate decarboxylase p xylene | H+ + 2-oxo-5-methyl-cis-muconate => CO2 + 2-Hydroxy-cis-hex-2,4-dienoate | cytosol | 4.1.1.77 | - | -
2 oxopent 4 enoate hydratase p xylene | H2O + 2-Hydroxy-cis-hex-2,4-dienoate => 4-Hydroxy-2-oxohexanoic acid | cytosol | 4.2.1.132 | WP_028304162.1 | -
4-hydroxy-2-oxopentanoate aldolase(p-xylene) | 4-Hydroxy-2-oxohexanoic acid => Propanal + Pyruvate | cytosol | 4.1.3.43 | WP_028304160.1 | -
2 hydroxymuconic semi aldehyde  p xylene | H2O + 2-Hydroxy-5-methyl-cis,cis-muconic semialdehyde => Formate + H+ + 2-Hydroxy-cis-hex-2,4-dienoate | cytosol | 3.7.1.9 | WP_084632144.1 | -

Subsystem: Aromatic Compounds Degradation, Toluene Pathway